Organism: Mucilaginibacter ginkgonis. Proteins placed by automatic annotation (unreviewed entries).

Sub-pathway: heme O from protoheme
Step 1 of 1: heme o synthase (EC 2.5.1.141). Genes: cyoE (GO620_011080, A0A6I4HZ67)
  heme b + (2E,6E)-farnesyl diphosphate + H2O = Fe(II)-heme o + diphosphate [RHEA:28070]

Pathway: heme O biosynthesis (porphyrin-containing compound metabolism) in Mucilaginibacter ginkgonis.
